Organism: Physcomitrium patens
Source: MapMan bin assignment (PLAZA 5.0)

Genes assigned to this bin (1):
- LOC112276672 (uncharacterized LOC112276672)

MapMan bin: Photosynthesis > photophosphorylation > chlororespiration > NADH dehydrogenase-like (NDH) complex > subcomplex A > component NdhL
Identifier: 1.1.8.1.2.5
Parent bin: Photosynthesis > photophosphorylation > chlororespiration > NADH dehydrogenase-like (NDH) complex > subcomplex A
